Organism: Paracoccus contaminans. Proteins placed by automatic annotation (unreviewed entries).

Sub-pathway: chorismate from D-erythrose 4-phosphate and phosphoenolpyruvate
Step 2 of 7: 3-dehydroquinate synthase (EC 4.2.3.4). Genes: aroB (B0A89_13820, A0A1W6D0E4)
  7-phospho-2-dehydro-3-deoxy-D-arabino-heptonate = 3-dehydroquinate + phosphate [RHEA:21968]
Step 3 of 7: 3-dehydroquinate dehydratase (EC 4.2.1.10). Genes: aroQ (B0A89_01495, A0A1W6CUH5)
  3-dehydroquinate = 3-dehydroshikimate + H2O [RHEA:21096]
Step 4 of 7: shikimate dehydrogenase (NADP(+)) (EC 1.1.1.25). Genes: aroE (B0A89_05750, A0A1W6CWD8)
  shikimate + NADP(+) = 3-dehydroshikimate + NADPH + H(+) [RHEA:17737]
Step 5 of 7: shikimate kinase (EC 2.7.1.71). Genes: aroK (B0A89_13825, A0A1W6D0C2)
  shikimate + ATP = 3-phosphoshikimate + ADP + H(+) [RHEA:13121]
Step 6 of 7: 3-phosphoshikimate 1-carboxyvinyltransferase (EC 2.5.1.19). Genes: aroA (B0A89_09895, A0A1W6CYG2)
  3-phosphoshikimate + phosphoenolpyruvate = 5-O-(1-carboxyvinyl)-3-phosphoshikimate + phosphate [RHEA:21256]
Step 7 of 7: chorismate synthase (EC 4.2.3.5). Genes: aroC (B0A89_09485, A0A1W6CY61)
  5-O-(1-carboxyvinyl)-3-phosphoshikimate = chorismate + phosphate [RHEA:21020]

Pathway: chorismate biosynthesis (metabolic intermediate biosynthesis) in Paracoccus contaminans.
